MapMan bin: RNA processing > RNA 5'-end capping > mRNA capping enzyme
Species: Physcomitrium patens
Database: MapMan bin assignment (PLAZA 5.0)
Identifier: 16.1.1
Parent bin: RNA processing > RNA 5'-end capping

Genes assigned to this bin (2):
- Pp3c6_20771
- Pp3c6_20770
